L-threonine biosynthesis in Aureibaculum marinum

Class: Amino-acid biosynthesis. Proteins placed by automatic annotation (unreviewed entries).

Sub-pathway: L-threonine from L-aspartate
Step 1 of 5: aspartate kinase (EC 2.7.2.4). Genes: EGM88_11220 (A0A3N4NWR7)
  L-aspartate + ATP = 4-phospho-L-aspartate + ADP [RHEA:23776]
Step 1 of 5: aspartate kinase (EC 2.7.2.4); homoserine dehydrogenase (EC 1.1.1.3). Genes: EGM88_13665 (A0A3N4NDQ8), EGM88_08110 (A0A3N4PDZ9)
  L-aspartate + ATP = 4-phospho-L-aspartate + ADP [RHEA:23776]
  L-homoserine + NAD(+) = L-aspartate 4-semialdehyde + NADH + H(+) [RHEA:15757]
  L-homoserine + NADP(+) = L-aspartate 4-semialdehyde + NADPH + H(+) [RHEA:15761]
Step 2 of 5: aspartate-semialdehyde dehydrogenase (EC 1.2.1.11). Genes: asd (EGM88_03730, A0A3N4NU28)
  L-aspartate 4-semialdehyde + phosphate + NADP(+) = 4-phospho-L-aspartate + NADPH + H(+) [RHEA:24284]
Step 4 of 5: homoserine kinase (EC 2.7.1.39). Genes: thrB (EGM88_13660, A0A3N4NFB6)
  L-homoserine + ATP = O-phospho-L-homoserine + ADP + H(+) [RHEA:13985]
Step 5 of 5: threonine synthase (EC 4.2.3.1). Genes: EGM88_15555 (A0A3N4N5Y0)
  O-phospho-L-homoserine + H2O = L-threonine + phosphate [RHEA:10840]
